Protein homeostasis > ubiquitin-proteasome system > ubiquitin-fold protein conjugation > RUB/NEDD8 conjugation (neddylation) > RUB activating E1 heterodimer
Physcomitrium patens, MapMan bin assignment (PLAZA 5.0)

Identifier: 19.2.2.3.2
Parent bin: Protein homeostasis > ubiquitin-proteasome system > ubiquitin-fold protein conjugation > RUB/NEDD8 conjugation (neddylation)
Child terms with annotated genes: Protein homeostasis > ubiquitin-proteasome system > ubiquitin-fold protein conjugation > RUB/NEDD8 conjugation (neddylation) > RUB activating E1 heterodimer > large component ECR1 (2); Protein homeostasis > ubiquitin-proteasome system > ubiquitin-fold protein conjugation > RUB/NEDD8 conjugation (neddylation) > RUB activating E1 heterodimer > small component AXR1/AXL (2)

Protein homeostasis > ubiquitin-proteasome system > ubiquitin-fold protein conjugation > RUB/NEDD8 conjugation (neddylation) > RUB activating E1 heterodimer > large component ECR1 (2):
- LOC112274550 (NEDD8-activating enzyme E1 catalytic subunit)
- LOC112295736 (NEDD8-activating enzyme E1 catalytic subunit)

Protein homeostasis > ubiquitin-proteasome system > ubiquitin-fold protein conjugation > RUB/NEDD8 conjugation (neddylation) > RUB activating E1 heterodimer > small component AXR1/AXL (2):
- LOC112279022 (NEDD8-activating enzyme E1 regulatory subunit AXR1)
- LOC112290994 (NEDD8-activating enzyme E1 regulatory subunit AXR1)
